EMBL GEMs Novosphingobium acidiphilum DSM 19966: genome-scale metabolic model of Novosphingobium acidiphilum DSM 19966
Built automatically with CarveMe from the RefSeq genome (Machado et al. 2018, PMID 30192979).

The model has 1577 reactions, 1159 metabolites and 696 genes. Metabolites by compartment: cytosol 822, periplasm 187, extracellular space 150.
The model file names no subsystems; reactions are grouped by the subsystem or pathway that their identifiers have in BiGG, VMH, KEGG or MetaCyc, so a group may be only a fragment of its pathway.

Subsystems (reactions, genes):
- Exchange and demand reactions: 151, 0
- Cofactor and Prosthetic Group Biosynthesis: 128, 95
- Transport, Inner Membrane: 120, 46
- Glycerophospholipid metabolism: 111, 17
- Cell Envelope Biosynthesis: 111, 37
- Alternate Carbon Metabolism: 74, 65
- Nucleotide Salvage Pathway: 70, 40
- Transport, Outer Membrane Porin: 66, 3
- Membrane Lipid Metabolism: 56, 33
- Transport: 49, 26
- Transport, extracellular: 41, 18
- Arginine and proline metabolism: 31, 33
- Inorganic Ion Transport and Metabolism: 31, 21
- Murein Recycling: 25, 17
- PHAs Metabolism: 24, 3
- Transport, Outer Membrane: 21, 6
- Purine and Pyrimidine Biosynthesis: 20, 19
- Glycolysis / Gluconeogenesis: 20, 22
- Tyrosine, Tryptophan, and Phenylalanine Metabolism: 20, 21
- Methionine Metabolism: 19, 13
- Reactions with no subsystem: 17, 9
- Lysine metabolism: 16, 11
- Histidine metabolism: 16, 17
- Valine, leucine, and isoleucine metabolism: 15, 14
- Oxidative Phosphorylation: 14, 21
- Aromatic Compounds Degradation, B Ketoadipate pathway: 13, 7
- Cysteine Metabolism: 13, 24
- Carbohydrates and related molecules: 13, 7
- Threonine and Lysine Metabolism: 13, 17
- Folate Metabolism: 13, 14
- Pentose phosphate pathway: 12, 11
- Murein Biosynthesis: 12, 6
- Citric Acid Cycle: 10, 10
- Glycine and Serine Metabolism: 9, 10
- Amino acids and related molecules: 8, 5
- Anaplerotic Reactions: 7, 7
- Tyrosine metabolism: 6, 4
- Pyruvate metabolism: 6, 10
- Vitamins and Cofactor Biosynthesis: 6, 4
- Alanine and Aspartate Metabolism: 6, 9
- Nitrogen metabolism: 6, 8
- 4 hydroxyphenylacetate catabolism: 5, 3
- Lipids: 5, 3
- Methylglyoxal Metabolism: 5, 3
- Aromatic Compound degradation: 5, 2
- Central Metabolism: 5, 5
- TCA cycle: 4, 4
- Amino Acid Metabolism: 4, 5
- Sulfur metabolism: 4, 2
- Fatty acid activation: 4, 5
- Glycine, serine, alanine, and threonine metabolism: 4, 4
- Aromatic Acid Breakdown: 3, 2
- Fatty Acid Degradation: 3, 5
- Butanoate metabolism: 3, 2
- Nucleotides: 3, 1
- Aromatic Compounds Degradation, Toluene Pathway: 3, 1
- Membrane bioenergetics: 3, 2
- Pyrimidine catabolism: 3, 1
- Polyprenyl Metabolism: 3, 2
- Valine, leucine and isoleucine degradation: 3, 4
- Fatty Acid Metabolism: 3, 1
- Phosphate and sulfur: 3, 1
- Mannan Metabolism: 3, 1
- Galactose metabolism: 3, 1
- Glutamate metabolism: 3, 7
- Glyoxylate Metabolism: 3, 2
- Fructose and mannose metabolism: 3, 3
- Nucleotides and nucleic acids: 3, 6
- Nucleotide Metabolism: 2, 2
- Thiamine metabolism: 2, 0
- Glycerolipid metabolism: 2, 4
- Other Amino Acid Metabolism: 2, 3
- Putative Transporters: 2, 1
- Folate biosynthesis: 2, 1
- Riboflavin metabolism: 2, 3
- Energy Metabolism: 2, 1
- Glyoxylate and dicarboxylate metabolism: 2, 6
- Glutathione metabolism: 2, 3
- NAD Metabolism: 2, 1
- Biomass and maintenance functions: 2, 3
- Gluconeogenesis: 2, 1
- Respiration: 2, 2
- Benzoate degradation: 1, 1
- Urea cycle and metabolism of amino groups: 1, 1
- Aminosugars metabolism: 1, 0
- Carbohydrate Metabolism: 1, 0
- Propanoate metabolism: 1, 1
- Purine metabolism (De novo): 1, 2
- Redox Metabolism: 1, 3
- Starch metabolism: 1, 1
- Alternate Carbon and Nitrogen source, Amines and Polyamines Metabolism: 1, 0
- Pyrimidine metabolism: 1, 1
- Purine metabolism: 1, 0
- UTP/CTP de novo Synthesis: 1, 1
- Tetrahydrobiopterin: 1, 0
- Respiratory chain: 1, 2
- Glycine, serine and threonine metabolism: 1, 3
- One carbon pool by folate: 1, 1
- Membrane Metabolism: 1, 0
- Glycogen Metabolism: 1, 1
- Calvin cycle/Pentose phosphate pathway: 1, 1
- Terpenoid backbone biosynthesis: 1, 1
- Laminarine Metabolism: 1, 1
- Starch and sucrose metabolism: 1, 1
- Inositol phosphate metabolism: 1, 1
- 1 2 Propanediol Catabolism: 1, 1
- Inositol Metabolism: 1, 1
- Other: 1, 0
- Homogentisate Pathway: 1, 1
- Vitamin B6 metabolism: 1, 1
- Pyridoxine Metabolism: 1, 1
- Alternate Carbon source: 1, 0
- PEP-dependent transporter: 1, 0
- Secondary transporters: 1, 0
- Oxidoreduction of electron transfer metabolites: 1, 1
- Cofactor and Prosthetic Group Metabolism: 1, 4

Biomass reaction Biomass reaction: 0.000215957 10-Formyltetrahydrofolate + 0.497466 L-Alanine + 0.000215957 S-Adenosyl-L-methionine + 0.286451 L-Arginine + 0.233442 L-Asparagine + 0.233442 L-Aspartate + 52.4155 ATP + 0.00504062 Calcium + 0.00504062 Chloride + 0.000557809 Coenzyme A + 9.68419e-05 Co2+ + 0.129292 CTP + 0.000686609 Cu2+ + 0.0886878 L-Cysteine + 0.0253397 DATP + 0.0261638 DCTP + 0.0261638 DGTP + 0.0253397 DTTP + 0.000215957 Flavin adenine dinucleotide oxidized + 0.00650293 Fe2+ + 0.00756142 Fe3+ + 0.254849 L-Glutamine + 0.254849 L-Glutamate + 0.59329 Glycine + 0.208303 GTP + 47.0666 H2O + 0.0917461 L-Histidine + 0.281354 L-Isoleucine + 0.189029 Potassium + 0.436303 L-Leucine + 0.332324 L-Lysine + 0.148832 L-Methionine + 0.00840103 Magnesium + 0.000215957 5,10-Methylenetetrahydrofolate + 0.000669178 Mn2+ + 9.68419e-05 Menaquinol 8 + 0.00177318 Nicotinamide adenine dinucleotide + 0.000432883 Nicotinamide adenine dinucleotide phosphate + 0.179414 L-Phenylalanine + 0.214074 L-Proline + 0.000215957 Pyridoxal 5'-phosphate + 0.000215957 Riboflavin + 0.208977 L-Serine + 0.004201 Sulfate + 0.000215957 5,6,7,8-Tetrahydrofolate + 0.000215957 Thiamine diphosphate + 0.245675 L-Threonine + 0.0550478 L-Tryptophan + 0.133541 L-Tyrosine + 0.0968419 Undecaprenyl-diphospho-N-acetylmuramoyl-(N-acetylglucosamine)-L-ala-D-glu-meso-2,6-diaminopimeloyl-D-ala-D-ala + 0.139553 UTP + 0.409798 L-Valine + 0.000330231 Zinc => 52.2462 ADP + 52.2462 H+ + 52.242 Phosphate + 0.749462 Diphosphate